# CG30036
Organism: Drosophila melanogaster

Ligands in cell-cell communication lists:
1. BthD (Selenoprotein BthD): listed by FlyPhoneDB2; other; low rank; prediction